Organism: Phyllostachys edulis
Source: MapMan bin assignment (PLAZA 5.0)

Subgroup 1 (1):
PH02Gene41806

Subgroup 2 (1):
PH02Gene38030

Subgroup 3 (1):
PH02Gene37517

Subgroup 4 (4):
PH02Gene15570 PH02Gene48478 PH02Gene33236 PH02Gene34601

Subgroup 5 (3):
PH02Gene04549 PH02Gene16037 PH02Gene38063

Subgroup 6 (1):
PH02Gene33999

Subgroup 7 (1):
PH02Gene02689

Subgroup 8 (1):
PH02Gene07040

Subgroup 9 (2):
PH02Gene22671, PH02Gene26459

Subgroup 10 (1):
PH02Gene08337

Subgroup 11 (1):
PH02Gene06772

Subgroup 12 (1):
PH02Gene14805

Subgroup 13 (1):
PH02Gene19375

Subgroup 14 (1):
PH02Gene13469

Subgroup 15 (1):
PH02Gene17641

Subgroup 16 (3):
PH02Gene44258, PH02Gene49133, PH02Gene51093

Subgroup 17 (1):
PH02Gene04187

Subgroup 18 (1):
PH02Gene02244

Subgroup 19 (2):
PH02Gene04004 PH02Gene21485

Subgroup 20 (1):
PH02Gene17111

Subgroup 21 (1):
PH02Gene33205

Subgroup 22 (1):
PH02Gene45072

Subgroup 23 (1):
PH02Gene25540

Subgroup 24 (1):
PH02Gene06724

Subgroup 25 (1):
PH02Gene16838

Subgroup 26 (1):
PH02Gene13060

Subgroup 27 (1):
PH02Gene21753

Subgroup 28 (1):
PH02Gene47671

Subgroup 29 (4):
PH02Gene15570, PH02Gene32003, PH02Gene34601, PH02Gene45671

Subgroup 30 (1):
PH02Gene22159

Subgroup 31 (1):
PH02Gene14916

Subgroup 32 (1):
PH02Gene45682

Subgroup 33 (1):
PH02Gene04449

MapMan bin: RNA processing > organelle machinery > RNA modification > C-to-U RNA editing > PPR-type RNA editing factor activities
Identifier: 16.11.3.3.4
Parent bin: RNA processing > organelle machinery > RNA modification > C-to-U RNA editing
Child terms with annotated genes: RNA processing > organelle machinery > RNA modification > C-to-U RNA editing > PPR-type RNA editing factor activities > RNA editing factor (MEF12) (1); RNA processing > organelle machinery > RNA modification > C-to-U RNA editing > PPR-type RNA editing factor activities > RNA editing factor (MEF13) (1); RNA processing > organelle machinery > RNA modification > C-to-U RNA editing > PPR-type RNA editing factor activities > RNA editing factor (MEF18) (1); RNA processing > organelle machinery > RNA modification > C-to-U RNA editing > PPR-type RNA editing factor activities > RNA editing factor (DYW2) (4); RNA processing > organelle machinery > RNA modification > C-to-U RNA editing > PPR-type RNA editing factor activities > RNA editing factor (POCO) (3); RNA processing > organelle machinery > RNA modification > C-to-U RNA editing > PPR-type RNA editing factor activities > RNA editing factor (MEF37) (1); RNA processing > organelle machinery > RNA modification > C-to-U RNA editing > PPR-type RNA editing factor activities > RNA editing factor (MEF29) (1); RNA processing > organelle machinery > RNA modification > C-to-U RNA editing > PPR-type RNA editing factor activities > RNA editing factor (REME1) (1); RNA processing > organelle machinery > RNA modification > C-to-U RNA editing > PPR-type RNA editing factor activities > RNA editing factor (REME2/PGL1) (2); RNA processing > organelle machinery > RNA modification > C-to-U RNA editing > PPR-type RNA editing factor activities > RNA editing factor (OTP72) (1); RNA processing > organelle machinery > RNA modification > C-to-U RNA editing > PPR-type RNA editing factor activities > RNA editing factor (OTP87) (1); RNA processing > organelle machinery > RNA modification > C-to-U RNA editing > PPR-type RNA editing factor activities > RNA editing factor (SLG1) (1); RNA processing > organelle machinery > RNA modification > C-to-U RNA editing > PPR-type RNA editing factor activities > RNA editing factor (DYW7) (1); RNA processing > organelle machinery > RNA modification > C-to-U RNA editing > PPR-type RNA editing factor activities > RNA editing factor (DEK36) (1); RNA processing > organelle machinery > RNA modification > C-to-U RNA editing > PPR-type RNA editing factor activities > RNA editing factor (GRS1/EMP9) (1); RNA processing > organelle machinery > RNA modification > C-to-U RNA editing > PPR-type RNA editing factor activities > RNA editing factor (SEL1/PDM1) (3); RNA processing > organelle machinery > RNA modification > C-to-U RNA editing > PPR-type RNA editing factor activities > RNA editing factor (ECB2/VAC1) (1); RNA processing > organelle machinery > RNA modification > C-to-U RNA editing > PPR-type RNA editing factor activities > RNA editing factor (AEF1) (1); RNA processing > organelle machinery > RNA modification > C-to-U RNA editing > PPR-type RNA editing factor activities > RNA editing factor (CRR21) (2); RNA processing > organelle machinery > RNA modification > C-to-U RNA editing > PPR-type RNA editing factor activities > RNA editing factor (CRR22) (1); RNA processing > organelle machinery > RNA modification > C-to-U RNA editing > PPR-type RNA editing factor activities > RNA editing factor (CRR28) (1); RNA processing > organelle machinery > RNA modification > C-to-U RNA editing > PPR-type RNA editing factor activities > RNA editing factor (OTP81) (1); RNA processing > organelle machinery > RNA modification > C-to-U RNA editing > PPR-type RNA editing factor activities > RNA editing factor (MEF7) (1); RNA processing > organelle machinery > RNA modification > C-to-U RNA editing > PPR-type RNA editing factor activities > RNA editing factor (OTP85) (1); RNA processing > organelle machinery > RNA modification > C-to-U RNA editing > PPR-type RNA editing factor activities > RNA editing factor (ECD1) (1); RNA processing > organelle machinery > RNA modification > C-to-U RNA editing > PPR-type RNA editing factor activities > RNA editing factor (OTP90) (1); RNA processing > organelle machinery > RNA modification > C-to-U RNA editing > PPR-type RNA editing factor activities > RNA editing factor (PPME) (1); RNA processing > organelle machinery > RNA modification > C-to-U RNA editing > PPR-type RNA editing factor activities > RNA editing factor (DOT4) (1); RNA processing > organelle machinery > RNA modification > C-to-U RNA editing > PPR-type RNA editing factor activities > RNA editing factor (MEF8-group) (4); RNA processing > organelle machinery > RNA modification > C-to-U RNA editing > PPR-type RNA editing factor activities > RNA editing factor (PDM2) (1); RNA processing > organelle machinery > RNA modification > C-to-U RNA editing > PPR-type RNA editing factor activities > RNA editing factor (CWM1) (1); RNA processing > organelle machinery > RNA modification > C-to-U RNA editing > PPR-type RNA editing factor activities > RNA editing factor (MEF9) (1); RNA processing > organelle machinery > RNA modification > C-to-U RNA editing > PPR-type RNA editing factor activities > RNA editing factor (MEF10) (1)
